Amino sugar and nucleotide sugar metabolism - Nitratiruptor sp. SB155-2
KEGG pathway nis00520
Organism: Nitratiruptor sp. SB155-2 (Prokaryotes > Bacteria > Campylobacterota > Nitratiruptor)
The steps and any description are KEGG's general ones. This genome's genes are matched to them by orthology.
Class: Metabolism > Glycan biosynthesis and metabolism

[UDP-MurNAc biosynthesis, Fru-6P => UDP-MurNAc (module M00995, complete in this genome)]
(1) D-Fructose 6-phosphate => D-Glucosamine 6-phosphate. L-Glutamine + D-Fructose 6-phosphate <=> L-Glutamate + D-Glucosamine 6-phosphate (R00768, EC 2.6.1.16). Catalysed by glutamine---fructose-6-phosphate transaminase (isomerizing): glmS (NIS_0647).
(2) D-Glucosamine 6-phosphate <=> alpha-D-Glucosamine 1-phosphate. alpha-D-Glucosamine 1-phosphate <=> D-Glucosamine 6-phosphate (R02060, EC 5.4.2.10). Catalysed by phosphoglucosamine mutase: glmM (NIS_0106).
(3) alpha-D-Glucosamine 1-phosphate => N-Acetyl-alpha-D-glucosamine 1-phosphate. Acetyl-CoA + alpha-D-Glucosamine 1-phosphate <=> CoA + N-Acetyl-alpha-D-glucosamine 1-phosphate (R05332, EC 2.3.1.157). Catalysed by bifunctional UDP-N-acetylglucosamine pyrophosphorylase / glucosamine-1-phosphate N-acetyltransferase: glmU (NIS_1103).
(4) N-Acetyl-alpha-D-glucosamine 1-phosphate => UDP-N-acetyl-alpha-D-glucosamine. UTP + N-Acetyl-alpha-D-glucosamine 1-phosphate <=> Diphosphate + UDP-N-acetyl-alpha-D-glucosamine (R00416, EC 2.7.7.23). Catalysed by bifunctional UDP-N-acetylglucosamine pyrophosphorylase / glucosamine-1-phosphate N-acetyltransferase: glmU.
(5) UDP-N-acetyl-alpha-D-glucosamine => UDP-N-acetyl-3-(1-carboxyvinyl)-D-glucosamine. Phosphoenolpyruvate + UDP-N-acetyl-alpha-D-glucosamine <=> UDP-N-acetyl-3-(1-carboxyvinyl)-D-glucosamine + Orthophosphate (R00660, EC 2.5.1.7). Catalysed by UDP-N-acetylglucosamine 1-carboxyvinyltransferase: murA (NIS_0957).
(6) UDP-N-acetyl-3-(1-carboxyvinyl)-D-glucosamine => UDP-N-acetylmuramate. UDP-N-acetylmuramate + NAD+ <=> UDP-N-acetyl-3-(1-carboxyvinyl)-D-glucosamine + NADH + H+ (R03191, EC 1.3.1.98). Catalysed by UDP-N-acetylmuramate dehydrogenase: NIS_1661. Alternatively: UDP-N-acetylmuramate + NADP+ <=> UDP-N-acetyl-3-(1-carboxyvinyl)-D-glucosamine + NADPH + H+ (R03192, EC 1.3.1.98). Catalysed by UDP-N-acetylmuramate dehydrogenase: NIS_1661.

[UDP-GlcA/GalA biosynthesis, UDP-Glc => UDP-GlcA => UDP-GalA (module M00999, complete in this genome)]
(1) UDP-glucose => UDP-glucuronate. UDP-glucose + H2O + 2 NAD+ <=> UDP-glucuronate + 2 NADH + 2 H+ (R00286, EC 1.1.1.22). Catalysed by UDPglucose 6-dehydrogenase: NIS_0741.
(2) UDP-glucuronate <=> UDP-D-galacturonate (R01385, EC 5.1.3.6). Catalysed by UDP-glucuronate 4-epimerase: NIS_1416.

[UDP-Glc biosynthesis, Glc => UDP-Glc (module M00549, partly present)]
(1) alpha-D-Glucose => alpha-D-Glucose 6-phosphate. Reaction R01786 or R02189. No gene is listed for this step.
(2) alpha-D-Glucose 6-phosphate <=> D-Glucose 1-phosphate. D-Glucose 1-phosphate <=> alpha-D-Glucose 6-phosphate (R00959, EC 5.4.2.2). Catalysed by phosphoglucomutase: pgm (NIS_0946); phosphomannomutase / phosphoglucomutase: NIS_1428.
(3) D-Glucose 1-phosphate <=> UDP-glucose. UTP + D-Glucose 1-phosphate <=> Diphosphate + UDP-glucose (R00289, EC 2.7.7.9). Catalysed by UTP--glucose-1-phosphate uridylyltransferase: NIS_0555.

[GDP-Man biosynthesis, Man => GDP-Man (module M01015, partly present)]
(1) D-Mannose => D-Mannose 6-phosphate. Reaction R01326. No gene is listed for this step.
(2) D-Mannose 6-phosphate <=> D-Mannose 1-phosphate (R01818, EC 5.4.2.8). Catalysed by phosphomannomutase / phosphoglucomutase: NIS_1428.
(3) D-Mannose 1-phosphate <=> GDP-mannose. GTP + D-Mannose 1-phosphate <=> Diphosphate + GDP-mannose (R00885, EC 2.7.7.13). Catalysed by mannose-1-phosphate guanylyltransferase: NIS_0195, NIS_1380.

[Further reactions]
alpha-D-Galactose 1-phosphate <=> UDP-alpha-D-galactose. UDP-glucose + alpha-D-Galactose 1-phosphate <=> D-Glucose 1-phosphate + UDP-alpha-D-galactose (R00955, EC 2.7.7.12). Catalysed by UDPglucose--hexose-1-phosphate uridylyltransferase: galT (NIS_0939).
UDP-N-acetyl-alpha-D-glucosamine <=> UDP-N-acetyl-D-mannosamine (R00420, EC 5.1.3.14). Catalysed by UDP-N-acetylglucosamine 2-epimerase (non-hydrolysing): wecB (NIS_1259).
alpha-D-Glucose 6-phosphate <=> beta-D-Fructose 6-phosphate (R02740, EC 5.3.1.9). Catalysed by glucose-6-phosphate isomerase: NIS_0945.
alpha-D-Glucose 6-phosphate <=> D-Fructose 6-phosphate (R13199, EC 5.3.1.9). Catalysed by glucose-6-phosphate isomerase: NIS_0945.
GDP-mannose => GDP-D-mannuronate. GDP-mannose + H2O + 2 NAD+ <=> GDP-D-mannuronate + 2 NADH + 2 H+ (R00880, EC 1.1.1.132). Catalysed by GDP-mannose 6-dehydrogenase: NIS_0191.

[Modules complete in this genome]
UDP-GlcNAc biosynthesis, prokaryotes, Fru-6P => UDP-GlcNAc (M00909)
UDP-MurNAc biosynthesis, Fru-6P => UDP-MurNAc (M00995)
UDP-GlcA/GalA biosynthesis, UDP-Glc => UDP-GlcA => UDP-GalA (M00999)
